Organism: Solitalea canadensis DSM 3403. Proteins placed by automatic annotation (unreviewed entries).

Sub-pathway: glutaryl-CoA from L-lysine
Step 6 of 6: dihydrolipoyllysine-residue succinyltransferase (EC 2.3.1.61). Genes: Solca_3126 (H8KNK6)
  N(6)-[(R)-dihydrolipoyl]-L-lysyl-[protein] + succinyl-CoA = N(6)-[(R)-S(8)-succinyldihydrolipoyl]-L-lysyl-[protein] + CoA [RHEA:15213]

Pathway: L-lysine degradation via saccharopine pathway (amino-acid degradation) in Solitalea canadensis DSM 3403.
